Organism: Chryseobacterium limigenitum. Proteins placed by automatic annotation (unreviewed entries).

Sub-pathway: CO(2) and NH(3) from urea (urease route)
Step 1 of 1: urease (EC 3.5.1.5). Genes: ureC (SAMN05216324_10410, A0A1K2IKA1), ureA (SAMN05216324_1048, A0A1K2IKC2), ureB (SAMN05216324_1049, A0A1K2IKN3)
  urea + 2 H2O + H(+) = hydrogencarbonate + 2 NH4(+) [RHEA:20557]

Pathway: urea degradation (nitrogen metabolism) in Chryseobacterium limigenitum.
